Riboflavin/FAD biosynthesis in Lancefieldella parvula DSM 20469

Genome GCF_000024225.1 (Actinomycetota); 1 of 12 orthologous groups present.

- RibF1, FAD synthase (COG0196; EC 2.7.7.2): APAR_RS04245 (WP_012808912.1, 345 aa)
Not found in this genome: ribA (COG0807), gch3 (COG2429), ArfB (COG1402), RibD1 (COG0117), RibD2 (COG1985), RibB (COG0108), RibE (COG0054), RibC (COG0307), RibCA (COG1731), RifK (COG1339), RibL (COG0615)
